D-ribose degradation in Brevibacterium antiquum

Class: Carbohydrate metabolism. Proteins placed by automatic annotation (unreviewed entries).

Sub-pathway: D-ribose 5-phosphate from beta-D-ribopyranose
Step 2 of 2: ribokinase (EC 2.7.1.15). Genes: rbsK (BANT10_03085, A0A2H1KIC5)
  D-ribose + ATP = D-ribose 5-phosphate + ADP + H(+) [RHEA:13697]
